Protoheme biosynthesis in Paenibacillus sambharensis

Class: Porphyrin-containing compound metabolism. Proteins placed by automatic annotation (unreviewed entries).

Member: coproporphyrinogen III oxidase (coproporphyrin-forming) (EC 1.3.3.15). Genes: hemG (DNH61_10890, A0A2W1LM30)
  coproporphyrinogen III + 3 O2 = coproporphyrin III + 3 H2O2 [RHEA:43436]
Member: coproporphyrin ferrochelatase (EC 4.99.1.9). Genes: cpfC (DNH61_10885, A0A2W1LN96)
  Fe-coproporphyrin III + 2 H(+) = coproporphyrin III + Fe(2+) [RHEA:49572]
